# Citricoccus nitrophenolicus ADH2-355

Carbohydrate-active enzymes of this genome, by CAZy family (locus or protein name [GenBank protein]).
Taxonomy ID: 863575
Lineage: cellular organisms; Bacteria; Bacillati; Actinomycetota; Actinomycetes; Micrococcales; Micrococcaceae; Citricoccus
Glycoside Hydrolases (GH) in 19 proteins; GlycosylTransferases (GT) in 34 proteins; Carbohydrate Esterases (CE) in 2 proteins; Carbohydrate-Binding Modules (CBM) in 7 proteins

GH3 (1): LG293_01460 [XKH58258.1]
GH13 (5): LG293_08765 (GlgX) [XKH55380.1]; LG293_08780 (TreS) [XKH55382.1]; LG293_08865 (TreY) [XKH55395.1]; LG293_08775 [XKH58102.1]; LG293_06360 [XKH57741.1]
GH15 (2): LG293_02085 [XKH56962.1]; LG293_03345 [XKH57190.1]
GH23 (1): LG293_09550 [XKH55512.1]
GH65 (2): LG293_09840 (fragment) [XKH58121.1]; LG293_05010 [XKH57496.1]
GH77 (1): LG293_14145 (MalQ) [XKH56304.1]
GH184 (2): LG293_16460 [XKH58643.1]; LG293_00655 [XKH56706.1]
GHnc+CBM50 (1): LG293_00020 [XKH56587.1]
GT2 (4): LG293_10480 [XKH55668.1]; LG293_14265 [XKH56323.1]; LG293_04240 [XKH57357.1]; LG293_13180 (MftF) [XKH56133.1]
GT2+GT2 (1): LG293_14110 [XKH56297.1]
GT4 (15): LG293_05970 [XKH57672.1]; LG293_01890 [XKH56930.1]; LG293_12350 [XKH55992.1]; LG293_11050 [XKH58150.1]; LG293_14140 [XKH56303.1]; LG293_12400 (fragment) [XKH56001.1]; LG293_11025 [XKH55762.1]; LG293_12395 [XKH56000.1]; LG293_12325 [XKH55987.1]; LG293_12385 [XKH55998.1]; LG293_09135 [XKH55442.1]; LG293_10460 [XKH55665.1]; LG293_10485 [XKH55669.1]; LG293_14050 (GlgA) [XKH56289.1]; LG293_12405 [XKH56002.1]
GT4+GT4 (1): LG293_12360 [XKH55994.1]
GT9 (1): LG293_14100 [XKH56295.1]
GT20 (1): LG293_08890 [XKH58103.1]
GT26+GT2+GT2 (1): LG293_10510 [XKH55674.1]
GT28 (1): LG293_15415 (MurG) [XKH56523.1]
GT35 (1): LG293_08770 (GlgP) [XKH55381.1]
GT39 (1): LG293_10255 [XKH55633.1]
GT51 (3): LG293_00870 [XKH56749.1]; LG293_03185 [XKH57164.1]; LG293_16500 [XKH58651.1]
GT119 (2): LG293_05945 [XKH57668.1]; LG293_15420 (FtsW) [XKH56524.1]
GTnc (1): LG293_14080 [XKH56293.1]
CE9 (1): LG293_11830 (fragment) [XKH55903.1]
CE14 (1): LG293_10065 (McA) [XKH58125.1]
CBM6 (1): LG293_00485 [XKH56673.1]
CBM48+GH13 (3): LG293_08785 (GlgB) [XKH55383.1]; LG293_01815 (GlgX) [XKH56918.1]; LG293_08870 (TreZ) [XKH55396.1]
CBM50 (1): LG293_00195 [XKH56621.1]
CBM50+CBM50+CBM50+CBM50+GH23 (1): LG293_15485 [XKH56536.1]